Organism: Halopseudomonas pachastrellae. Proteins placed by automatic annotation (unreviewed entries).

Sub-pathway: (R)-lactate from methylglyoxal
Step 1 of 2: lactoylglutathione lyase (EC 4.4.1.5). Genes: BXT89_07500 (A0A1S8DG61), BXT89_01805 (A0A1S8DMW4)
  (R)-S-lactoylglutathione = methylglyoxal + glutathione [RHEA:19069]
Step 2 of 2: hydroxyacylglutathione hydrolase (EC 3.1.2.6). Genes: gloB (BXT89_16920, A0A1S8DB88)
  an S-(2-hydroxyacyl)glutathione + H2O = a 2-hydroxy carboxylate + glutathione + H(+) [RHEA:21864]

Pathway: methylglyoxal degradation (secondary metabolite metabolism) in Halopseudomonas pachastrellae.
